Pathway: Nitrogen metabolism - Dokdonella koreensis
KEGG pathway dko00910
Organism: Dokdonella koreensis (Prokaryotes > Bacteria > other Gammaproteobacteria > Dokdonella)
Genes are placed on KEGG's reference pathway by orthology. The organism may not use every step.
Class: Metabolism > Energy metabolism

[Dissimilatory nitrate reduction, nitrate => ammonia (module M00530, partly present)]
Step 1: Nitrate => Nitrite. Nitrite + Acceptor + H2O <=> Nitrate + Reduced acceptor (R00798, EC 1.7.99.-). Catalysed by nitrate reductase (cytochrome): I596_2865; nitrate reductase (cytochrome), electron transfer subunit: I596_2864. Alternatively: 2 Ferrocytochrome + Nitrate <=> 2 Ferricytochrome + Nitrite + H2O (R03071, EC 1.9.6.1). Catalysed by nitrate reductase (cytochrome): I596_2865.
Step 2: Nitrite => Ammonia. Reaction R00787 or R05712. No gene is listed for this step.

[Further reactions]
  Ammonia => L-Glutamine. ATP + L-Glutamate + Ammonia <=> ADP + Orthophosphate + L-Glutamine (R00253, EC 6.3.1.2). Catalysed by glutamine synthetase: I596_3683.
  L-Glutamate <=> Ammonia. L-Glutamate + NAD+ + H2O <=> 2-Oxoglutarate + Ammonia + NADH + H+ (R00243, EC 1.4.1.2). Catalysed by glutamate dehydrogenase: I596_3317.
  L-Glutamate <=> Ammonia. L-Glutamate + NADP+ + H2O <=> 2-Oxoglutarate + Ammonia + NADPH + H+ (R00248, EC 1.4.1.13). Catalysed by glutamate synthase (NADPH) large chain: I596_2119; glutamate synthase (NADPH) small chain: I596_2120.
  L-Glutamine => L-Glutamate. 2 L-Glutamate + NADP+ <=> L-Glutamine + 2-Oxoglutarate + NADPH + H+ (R00114, EC 1.4.1.13). Catalysed by glutamate synthase (NADPH) large chain: I596_2119; glutamate synthase (NADPH) small chain: I596_2120.
  CO2 => HCO3-. HCO3- + H+ <=> CO2 + H2O (R10092, EC 4.2.1.1). Catalysed by carbonic anhydrase: I596_1514.
  2-Nitropropane => Nitrite. Ethylnitronate + Oxygen + Reduced FMN <=> Acetaldehyde + Nitrite + FMN + H2O (R00025, EC 1.13.12.16). Catalysed by nitronate monooxygenase: I596_3545.
